Organism: Geofilum rubicundum JCM 15548. Proteins placed by automatic annotation (unreviewed entries).

Sub-pathway: D-alanine from L-alanine
Step 1 of 1: alanine racemase (EC 5.1.1.1). Genes: JCM15548_1315 (A0A0E9LSL7)
  L-alanine = D-alanine [RHEA:20249]

Pathway: D-alanine biosynthesis (amino-acid biosynthesis) in Geofilum rubicundum JCM 15548.
